One subsystem of Chlorella Ohadii GEM (fayazsoleymani/c_ohadii_GEM), a genome-scale metabolic model of Chlorella ohadii: 3 reactions and 2 genes.
The model file names no subsystems; reactions are grouped by the subsystem or pathway that their identifiers have in BiGG, VMH, KEGG or MetaCyc, so a group may be only a fragment of its pathway.

1. methylmalonyl-CoA epimerase;DL-methylmalonyl-CoA racemase;methylmalonyl CoA epimerase, EC 5.1.99.1
   (R)-methylmalonyl-CoA [mitochondrion] + 1.4296e-05 prot_KAI7844455.1 [0] → (S)-methylmalonyl-CoA [mitochondrion]
   Genes: KAI7838542.1

2. tRXN_2-OXOBUTANOATE_mi_ch
   2-oxobutanoate [mitochondrion] → 2-oxobutanoate [chloroplast]

3. pyruvate formate lyase;pyruvate formate-lyase, EC 2.3.1.54
   CoA + pyruvate → acetyl-CoA + formate  (cytoplasm)
   Genes: KAI7843502.1

Genes: KAI7838542.1, KAI7843502.1

Subsystem: propanoyl CoA degradation I